L-glutamate degradation via mesaconate pathway in Haloarcula vallismortis ATCC 29715

Class: Amino-acid degradation. Proteins placed by automatic annotation (unreviewed entries).

Sub-pathway: acetate and pyruvate from L-glutamate
Step 1 of 4: methylaspartate mutase (EC 5.4.99.1). Genes: glmS (C437_16516, M0J207), glmS (C437_10296, M0JD35), glmE (C437_10291, M0JDJ3)
  (2S,3S)-3-methyl-L-aspartate = L-glutamate [RHEA:12857]
Step 2 of 4: methylaspartate ammonia-lyase (EC 4.3.1.2). Genes: C437_10286 (M0JH88)
  (2S,3S)-3-methyl-L-aspartate = mesaconate + NH4(+) [RHEA:12829]
